DNA replication in Geodermatophilus sabuli

Class: Genetic information processing. Proteins placed by automatic annotation (unreviewed entries).

Member: ribonucleoside-diphosphate reductase (EC 1.17.4.1). Genes: GCU56_20705 (A0A7K3W689), GCU56_20700 (A0A7K3W6D6)
  a 2'-deoxyribonucleoside 5'-diphosphate + [thioredoxin]-disulfide + H2O = a ribonucleoside 5'-diphosphate + [thioredoxin]-dithiol [RHEA:23252]
